Peptidoglycan biosynthesis in Parvimonas sp. KA00067 (metagenomic species pangenome msp_1245)
Subsystem of Gut microbiome atlas model msp_1245, a genome-scale metabolic model of Parvimonas sp. KA00067 (metagenomic species pangenome msp_1245). It holds 9 reactions.
The model file names no subsystems; reactions are grouped by the subsystem or pathway that their identifiers have in BiGG, VMH, KEGG or MetaCyc, so a group may be only a fragment of its pathway.

1. UDP-N-acetylmuramoyl-L-alanyl-D-glutamyl-L-lysine:alanyl-D-alanine (rxn03140), EC 6.3.2.10
   ATP + Ala-Ala + UDP-N-acetylmuramoyl-L-alanyl-D-glutamyl-L-lysine → ADP + Phosphate + H+ + UDP-N-acetylmuramoyl-L-alanyl-D-glutamyl-L-lysyl-D-alanyl-D-alanine  (cytosol)

2. UDP-N-acetylmuramoyl-L-alanyl-D-glutamyl-L-lysine:alanyl-D-alanine (rxn03141), EC 6.3.2.10
   ATP + Ala-Ala + UDP-N-acetylmuramoyl-L-alanyl-gamma-D-glutamyl-L-lysine → ADP + Phosphate + H+ + UDPMurAc(oyl-L-Ala-D-gamma-Glu-L-Lys-D-Ala-D-Ala)  (cytosol)

3. UDPMurAc(oyl-L-Ala-D-gamma-Glu-L-Lys-D-Ala-D-Ala):undecaprenyl- (rxn03903), EC 2.7.8.13
   Undecaprenylphosphate + UDPMurAc(oyl-L-Ala-D-gamma-Glu-L-Lys-D-Ala-D-Ala) ⇌ UMP + MurAc(oyl-L-Ala-D-gamma-Glu-L-Lys-D-Ala-D-Ala)-diphospho- undecaprenol  (cytosol)

4. UDPMurAc(oyl-L-Ala-D-gamma-Glu-L-Lys-D-Ala-D-Ala):undecaprenyl- (rxn03904), EC 2.7.8.13
   Undecaprenylphosphate + UDP-N-acetylmuramoyl-L-alanyl-D-glutamyl-6-carboxy-L-lysyl-D-alanyl- D-alanine ⇌ UMP + Undecaprenyl-diphospho-N-acetylmuramoyl-L-alanyl-D-glutamyl-meso-2-6-diaminopimeloyl-D-alanyl-D-alanine  (cytosol)

5. UDP-N-acetylglucosamine-N-acetylmuramyl-(pentapeptide)pyrophosphoryl-undecaprenol N-acetylglucosamine transferase (rxn03408), EC 2.4.1.227
   UDP-N-acetylglucosamine + Undecaprenyl-diphospho-N-acetylmuramoyl-L-alanyl-D-glutamyl-meso-2-6-diaminopimeloyl-D-alanyl-D-alanine ⇌ UDP + Undecaprenyl-diphospho-N-acetylmuramoyl--N-acetylglucosamine-L-ala-D-glu-meso-2-6-diaminopimeloyl-D-ala-D-ala  (cytosol)

6. UDP-N-acetylglucosamine-N-acetylmuramyl-(pentapeptide)pyrophosphoryl-undecaprenol N-acetylglucosamine transferase (rxn03933), EC 2.4.1.227
   UDP-N-acetylglucosamine + MurAc(oyl-L-Ala-D-gamma-Glu-L-Lys-D-Ala-D-Ala)-diphospho- undecaprenol ⇌ UDP + Undecaprenyl-diphospho-N-acetylmuramoyl-(N-acetylglucosamine)-L-alanyl-gamma-D-glutamyl-L-lysyl-D-alanyl-D-alanine  (cytosol)

7. Undecaprenyl-diphospho-N-acetylmuramoyl-(N-acetylglucosamine)- (rxn03407), EC 6.3.1.2
   ATP + NH3 + Undecaprenyl-diphospho-N-acetylmuramoyl-(N-acetylglucosamine)-L-alanyl-gamma-D-glutamyl-L-lysyl-D-alanyl-D-alanine → ADP + Phosphate + H+ + Undecaprenyl-diphospho-N-acetylmuramoyl-(N-acetylglucosamine)-L-alanyl-D-isoglutaminyl-L-lysyl-D-alanyl-D-alanine  (cytosol)

8. ATP:undecaprenol phosphotransferase (rxn03900), EC 2.7.1.66
   ATP + Undecaprenol → ADP + Undecaprenylphosphate  (cytosol)

9. Undecaprenyl-diphosphate phosphohydrolase (rxn03901), EC 3.6.1.27
   H2O + Bactoprenyl diphosphate → Phosphate + H+ + Undecaprenylphosphate  (cytosol)